Lysosome - Elizabethkingia ursingii
KEGG pathway ego04142
Organism: Elizabethkingia ursingii (Prokaryotes > Bacteria > Bacteroidota > Elizabethkingia)
Genes are placed on KEGG's reference pathway by orthology. The organism may not use every step.
Class: Cellular Processes > Transport and catabolism

[Genes]
* BBD34_06770: alpha-N-acetylglucosaminidase [K01205; EC 3.2.1.50]
* BBD34_03275: alpha-1,3/4-fucosidase [K01206; EC 3.2.1.51]
* BBD34_06365: alpha-L-fucosidase [K01206; EC 3.2.1.51]
* BBD34_09395: alpha-L-fucosidase [K01206; EC 3.2.1.51]
* BBD34_15435: alpha-L-fucosidase [K01206; EC 3.2.1.51]
* BBD34_19085: alpha-L-fucosidase [K01206; EC 3.2.1.51]
* BBD34_01440: beta-N-acetylhexosaminidase [K12373; EC 3.2.1.52]
* BBD34_10635: beta-N-acetylglucosaminidase [K12373; EC 3.2.1.52]
* BBD34_15395: beta-N-acetylhexosaminidase [K12373; EC 3.2.1.52]
* BBD34_17350: beta-N-acetylhexosaminidase [K12373; EC 3.2.1.52]
* BBD34_15425: beta-mannosidase [K01192; EC 3.2.1.25]
* BBD34_04035: sulfatase [K01134; EC 3.1.6.8]
* BBD34_15400: glycosylasparaginase [K01444; EC 3.5.1.26]
* BBD34_12565: sulfatase [K13444; EC 1.8.3.7]
